1-deoxy-D-xylulose 5-phosphate biosynthesis in Holdemanella biformis DSM 3989

Class: Metabolic intermediate biosynthesis. Proteins placed by automatic annotation (unreviewed entries).

Sub-pathway: 1-deoxy-D-xylulose 5-phosphate from D-glyceraldehyde 3-phosphate and pyruvate
Step 1 of 1: 1-deoxy-D-xylulose-5-phosphate synthase (EC 2.2.1.7). Genes: dxs (EUBIFOR_01244, B7CAM3)
  D-glyceraldehyde 3-phosphate + pyruvate + H(+) = 1-deoxy-D-xylulose 5-phosphate + CO2 [RHEA:12605]

Not placed at a step:
Other members. Genes: EUBIFOR_01603 (B7CBM8)
